Pathway: Thiamine metabolism - Streptomyces lincolnensis
KEGG pathway sls00730
Organism: Streptomyces lincolnensis (Prokaryotes > Bacteria > Actinomycetota > Streptomyces)
Genes are placed on KEGG's reference pathway by orthology. The organism may not use every step.
Class: Metabolism > Metabolism of cofactors and vitamins

## Thiamine biosynthesis, prokaryotes, AIR (+ DXP/glycine) => TMP/TPP (module M00895, partly present)
(1) Sulfur-carrier protein => Adenylyl-[sulfur-carrier protein]. Reaction R07459. No gene is listed for this step.
(2) Adenylyl-[sulfur-carrier protein] => Thiocarboxy-[sulfur-carrier protein]. Reaction R07461. No gene is listed for this step.
(3) New starting compound: Glycine => Iminoglycine. Glycine + Oxygen <=> Iminoglycine + Hydrogen peroxide (R07463, EC 1.4.3.19). Catalysed by glycine oxidase: SLINC_2440.
(4) 1-Deoxy-D-xylulose 5-phosphate + Iminoglycine + Thiocarboxy-[sulfur-carrier protein] => 2-[(2R,5Z)-2-Carboxy-4-methylthiazol-5(2H)-ylidene]ethyl phosphate. 1-Deoxy-D-xylulose 5-phosphate + Iminoglycine + Thiocarboxy-[sulfur-carrier protein] <=> 2-[(2R,5Z)-2-Carboxy-4-methylthiazol-5(2H)-ylidene]ethyl phosphate + Sulfur-carrier protein + 2 H2O (R10247, EC 2.8.1.10). Catalysed by thiazole synthase: SLINC_2442.
(5) 2-[(2R,5Z)-2-Carboxy-4-methylthiazol-5(2H)-ylidene]ethyl phosphate => 2-(2-Carboxy-4-methylthiazol-5-yl)ethyl phosphate. Reaction R09977. No gene is listed for this step.
(6) New starting compound: Aminoimidazole ribotide => 4-Amino-2-methyl-5-(phosphooxymethyl)pyrimidine. Aminoimidazole ribotide + S-Adenosyl-L-methionine <=> 4-Amino-2-methyl-5-(phosphooxymethyl)pyrimidine + 5'-Deoxyadenosine + L-Methionine + Formate + CO (R03472, EC 4.1.99.17). Catalysed by phosphomethylpyrimidine synthase: SLINC_4221.
(7) 4-Amino-2-methyl-5-(phosphooxymethyl)pyrimidine => 4-Amino-5-hydroxymethyl-2-methylpyrimidine diphosphate. ATP + 4-Amino-2-methyl-5-(phosphooxymethyl)pyrimidine <=> ADP + 4-Amino-5-hydroxymethyl-2-methylpyrimidine diphosphate (R04509, EC 2.7.4.7). Catalysed by hydroxymethylpyrimidine/phosphomethylpyrimidine kinase: SLINC_6005.
(8) 4-Amino-5-hydroxymethyl-2-methylpyrimidine diphosphate + 2-(2-Carboxy-4-methylthiazol-5-yl)ethyl phosphate => Thiamin monophosphate. 4-Amino-5-hydroxymethyl-2-methylpyrimidine diphosphate + 2-(2-Carboxy-4-methylthiazol-5-yl)ethyl phosphate <=> Thiamin monophosphate + Diphosphate + CO2 (R10712, EC 2.5.1.3). Catalysed by thiamine-phosphate pyrophosphorylase: SLINC_2436.
(9) Thiamin monophosphate => Thiamin diphosphate. ATP + Thiamin monophosphate <=> ADP + Thiamin diphosphate (R00617, EC 2.7.4.16). Catalysed by thiamine-monophosphate kinase: SLINC_6004.

## Thiamine salvage pathway, HMP/HET => TMP (module M00899, partly present)
(1) 5-(2-Hydroxyethyl)-4-methylthiazole => 4-Methyl-5-(2-phosphooxyethyl)thiazole. Reaction R04448. No gene is listed for this step.
(2) New starting compound: 4-Amino-5-hydroxymethyl-2-methylpyrimidine => 4-Amino-2-methyl-5-(phosphooxymethyl)pyrimidine. ATP + 4-Amino-5-hydroxymethyl-2-methylpyrimidine <=> ADP + 4-Amino-2-methyl-5-(phosphooxymethyl)pyrimidine (R03471, EC 2.7.1.49). Catalysed by hydroxymethylpyrimidine/phosphomethylpyrimidine kinase: SLINC_6005.
(3) 4-Amino-2-methyl-5-(phosphooxymethyl)pyrimidine => 4-Amino-5-hydroxymethyl-2-methylpyrimidine diphosphate. Reaction R04509 (SLINC_6005), as in step 7 of module M00895.
(4) 4-Amino-5-hydroxymethyl-2-methylpyrimidine diphosphate + 4-Methyl-5-(2-phosphooxyethyl)thiazole => Thiamin monophosphate. 4-Amino-5-hydroxymethyl-2-methylpyrimidine diphosphate + 4-Methyl-5-(2-phosphooxyethyl)thiazole <=> Diphosphate + Thiamin monophosphate (R03223, EC 2.5.1.3). Catalysed by thiamine-phosphate pyrophosphorylase: SLINC_2436.

## Further reactions
Thiamin monophosphate => Thiamine. Thiamin monophosphate + H2O <=> Thiamine + Orthophosphate (R02135, EC 3.1.3.100). Catalysed by ribosome biogenesis GTPase / thiamine phosphate phosphatase: SLINC_5600, SLINC_6666.
Thiamin diphosphate => Thiamin monophosphate. Thiamin diphosphate + H2O <=> Thiamin monophosphate + Orthophosphate (R00615, EC 3.6.1.-). Catalysed by ribosome biogenesis GTPase / thiamine phosphate phosphatase: SLINC_5600, SLINC_6666.
Thiamin diphosphate => Thiamin triphosphate. Thiamin diphosphate + ADP <=> Thiamin triphosphate + AMP (R11319, EC 2.7.4.3). Catalysed by adenylate kinase: SLINC_5062.
D-Glyceraldehyde 3-phosphate + Pyruvate => 1-Deoxy-D-xylulose 5-phosphate. Pyruvate + D-Glyceraldehyde 3-phosphate <=> 1-Deoxy-D-xylulose 5-phosphate + CO2 (R05636, EC 2.2.1.7). Catalysed by 1-deoxy-D-xylulose-5-phosphate synthase: SLINC_6397, SLINC_7205.
[Enzyme]-cysteine + L-Cysteine => [Enzyme]-S-sulfanylcysteine. [Enzyme]-cysteine + L-Cysteine <=> [Enzyme]-S-sulfanylcysteine + L-Alanine (R07460, EC 2.8.1.7). Catalysed by cysteine desulfurase: SLINC_2488, SLINC_5917.
